Organism: Pseudobutyrivibrio xylanivorans DSM 14809. Proteins placed by automatic annotation (unreviewed entries).

Sub-pathway: S-adenosyl-L-methionine from L-methionine
Step 1 of 1: methionine adenosyltransferase (EC 2.5.1.6). Genes: metK (SAMN02745725_00201, A0A1M6ADL3), metK (SAMN02745725_00943, A0A1M6DDP6)
  L-methionine + ATP + H2O = S-adenosyl-L-methionine + phosphate + diphosphate [RHEA:21080]

Pathway: S-adenosyl-L-methionine biosynthesis (amino-acid biosynthesis) in Pseudobutyrivibrio xylanivorans DSM 14809.
